Flagellar assembly - Halioglobus maricola
KEGG pathway halc02040
Organism: Halioglobus maricola (Prokaryotes > Bacteria > other Gammaproteobacteria > Halioglobus)
Genes are placed on KEGG's reference pathway by orthology. The organism may not use every step.
Class: Cellular Processes > Cell motility

## Genes
rpoD (EY643_01610): RNA polymerase sigma factor RpoD [K03086]
EY643_14565: sigma-70 family RNA polymerase sigma factor [K03086]
EY643_04425: RNA polymerase factor sigma-54 [K03092]
